Pathway: Histidine metabolism - Streptomyces phaeolivaceus
KEGG pathway sphv00340
Organism: Streptomyces phaeolivaceus (Prokaryotes > Bacteria > Actinomycetota > Streptomyces)
Genes are placed on KEGG's reference pathway by orthology. The organism may not use every step.
Class: Metabolism > Amino acid metabolism

Histidine biosynthesis, PRPP => histidine (module M00026, complete in this genome)
1. 5-Phospho-alpha-D-ribose 1-diphosphate <=> 1-(5-Phospho-D-ribosyl)-ATP. 1-(5-Phospho-D-ribosyl)-ATP + Diphosphate <=> ATP + 5-Phospho-alpha-D-ribose 1-diphosphate (R01071, EC 2.4.2.17). Catalysed by ATP phosphoribosyltransferase: F9278_06685.
2. 1-(5-Phospho-D-ribosyl)-ATP => Phosphoribosyl-AMP. 1-(5-Phospho-D-ribosyl)-ATP + H2O <=> Phosphoribosyl-AMP + Diphosphate (R04035, EC 3.6.1.31). Catalysed by phosphoribosyl-ATP pyrophosphohydrolase: F9278_06690.
3. Phosphoribosyl-AMP => 5-(5-Phospho-D-ribosylaminoformimino)-1-(5-phosphoribosyl)-imidazole-4-carboxamide. Phosphoribosyl-AMP + H2O <=> 5-(5-Phospho-D-ribosylaminoformimino)-1-(5-phosphoribosyl)-imidazole-4-carboxamide (R04037, EC 3.5.4.19). Catalysed by phosphoribosyl-AMP cyclohydrolase: hisI (F9278_10520).
4. 5-(5-Phospho-D-ribosylaminoformimino)-1-(5-phosphoribosyl)-imidazole-4-carboxamide <=> N-(5'-Phospho-D-1'-ribulosylformimino)-5-amino-1-(5''-phospho-D-ribosyl)-4-imidazolecarboxamide (R04640, EC 5.3.1.16). Catalysed by phosphoribosyl isomerase A: priA (F9278_10540).
5. N-(5'-Phospho-D-1'-ribulosylformimino)-5-amino-1-(5''-phospho-D-ribosyl)-4-imidazolecarboxamide => D-erythro-1-(Imidazol-4-yl)glycerol 3-phosphate. N-(5'-Phospho-D-1'-ribulosylformimino)-5-amino-1-(5''-phospho-D-ribosyl)-4-imidazolecarboxamide + L-Glutamine <=> D-erythro-1-(Imidazol-4-yl)glycerol 3-phosphate + 1-(5'-Phosphoribosyl)-5-amino-4-imidazolecarboxamide + L-Glutamate (R04558, EC 4.3.2.10). Catalysed by imidazole glycerol-phosphate synthase subunit HisF: hisF (F9278_10530); imidazole glycerol-phosphate synthase subunit HisH: hisH (F9278_10545).
6. D-erythro-1-(Imidazol-4-yl)glycerol 3-phosphate => 3-(Imidazol-4-yl)-2-oxopropyl phosphate. D-erythro-1-(Imidazol-4-yl)glycerol 3-phosphate <=> 3-(Imidazol-4-yl)-2-oxopropyl phosphate + H2O (R03457, EC 4.2.1.19). Catalysed by imidazoleglycerol-phosphate dehydratase: hisB (F9278_10550).
7. 3-(Imidazol-4-yl)-2-oxopropyl phosphate <=> L-Histidinol phosphate. L-Histidinol phosphate + 2-Oxoglutarate <=> 3-(Imidazol-4-yl)-2-oxopropyl phosphate + L-Glutamate (R03243, EC 2.6.1.9). Catalysed by histidinol-phosphate aminotransferase: F9278_09285, F9278_10555, hisC (F9278_23795), F9278_37020.
8. L-Histidinol phosphate => L-Histidinol. L-Histidinol phosphate + H2O <=> L-Histidinol + Orthophosphate (R03013, EC 3.1.3.15). Catalysed by histidinol-phosphatase: hisN (F9278_33145).
9. L-Histidinol => L-Histidinal. L-Histidinol + NAD+ <=> L-Histidinal + NADH + H+ (R03012, EC 1.1.1.23). Catalysed by histidinol dehydrogenase: hisD (F9278_10560).
10. L-Histidinal => L-Histidine. L-Histidinal + H2O + NAD+ <=> L-Histidine + NADH + H+ (R01163, EC 1.1.1.23). Catalysed by histidinol dehydrogenase: hisD.

Ergothioneine biosynthesis, bacteria, histidine => ergothioneine (module M01062, partly present)
1. L-Glutamate + L-Cysteine => gamma-L-Glutamyl-L-cysteine. ATP + L-Glutamate + L-Cysteine <=> ADP + Orthophosphate + gamma-L-Glutamyl-L-cysteine (R00894, EC 6.3.2.2). Catalysed by glutamate---cysteine ligase: egtA (F9278_42720).
2. New starting compound: L-Histidine => Hercynine. L-Histidine + 3 S-Adenosyl-L-methionine + H+ <=> Hercynine + 3 S-Adenosyl-L-homocysteine (R01169, EC 2.1.1.44). Catalysed by L-histidine Nalpha-methyltransferase: egtD (F9278_42705).
3. gamma-L-Glutamyl-L-cysteine + Hercynine => gamma-L-Glutamyl-S-(hercyn-2-yl)-L-cysteine S-oxide. Hercynine + gamma-L-Glutamyl-L-cysteine + Oxygen <=> gamma-L-Glutamyl-S-(hercyn-2-yl)-L-cysteine S-oxide + H2O (R11013, EC 1.14.99.50). Catalysed by gamma-glutamyl hercynylcysteine S-oxide synthase: F9278_42715.
4. gamma-L-Glutamyl-S-(hercyn-2-yl)-L-cysteine S-oxide => S-(Hercyn-2-yl)-L-cysteine S-oxide. gamma-L-Glutamyl-S-(hercyn-2-yl)-L-cysteine S-oxide + H2O <=> S-(Hercyn-2-yl)-L-cysteine S-oxide + L-Glutamate (R11021, EC 3.5.1.118). Catalysed by gamma-glutamyl hercynylcysteine S-oxide hydrolase: egtC (F9278_42710).
5. S-(Hercyn-2-yl)-L-cysteine S-oxide => Ergothioneine. Reaction R11023. No gene is listed for this step.

Histidine degradation, histidine => N-formiminoglutamate => glutamate (module M00045, partly present)
1. L-Histidine => Urocanate. L-Histidine <=> Urocanate + Ammonia (R01168, EC 4.3.1.3). Catalysed by histidine ammonia-lyase: F9278_04065, F9278_18880, F9278_28160, hutH (F9278_31855).
2. Urocanate => 4-Imidazolone-5-propanoate. 4-Imidazolone-5-propanoate <=> Urocanate + H2O (R02914, EC 4.2.1.49). Catalysed by urocanate hydratase: F9278_18830.
3. 4-Imidazolone-5-propanoate => N-Formimino-L-glutamate. 4-Imidazolone-5-propanoate + H2O <=> N-Formimino-L-glutamate (R02288, EC 3.5.2.7). Catalysed by imidazolonepropionase: F9278_18815.
4. N-Formimino-L-glutamate => N-Formyl-L-glutamate. Reaction R02286. No gene is listed for this step.
5. N-Formyl-L-glutamate => L-Glutamate. Reaction R00525. No gene is listed for this step.

Further reactions
- Imidazole-4-acetaldehyde => Imidazole-4-acetate. Imidazole-4-acetaldehyde + NAD+ + H2O <=> Imidazole-4-acetate + NADH + H+ (R04065, EC 1.2.1.3). Catalysed by aldehyde dehydrogenase (NAD+): F9278_08280, F9278_12220, F9278_28975, F9278_31750.
- N-Methylhistamine => Methylimidazole acetaldehyde. N-Methylhistamine + H2O + Oxygen <=> Methylimidazole acetaldehyde + Ammonia + Hydrogen peroxide (R04674, EC 1.4.3.4). Catalysed by monoamine oxidase: F9278_45925.

Modules complete in this genome
- Histidine biosynthesis, PRPP => histidine (M00026)
